Organism: Klebsiella pneumoniae subsp. pneumoniae HS11286. Proteins placed by automatic annotation (unreviewed entries).

Member: thymidylate synthase (EC 2.1.1.45). Genes: thyA (KPHS_42990, A0A0H3GX29), thyA (KPHS_p101270, A0A0H3H123)
  dUMP + (6R)-5,10-methylene-5,6,7,8-tetrahydrofolate = 7,8-dihydrofolate + dTMP [RHEA:12104]

Pathway: dTTP biosynthesis (pyrimidine metabolism) in Klebsiella pneumoniae subsp. pneumoniae HS11286.
